MapMan bin: Cytoskeleton organisation > microtubular network > microtubule dynamics > microtubule (MT) plus-end-tracking > MT plus-end-tracking protein (EB1)
Species: Miscanthus sinensis
Database: MapMan bin assignment (PLAZA 5.0)
Identifier: 20.1.5.1.1
Parent bin: Cytoskeleton organisation > microtubular network > microtubule dynamics > microtubule (MT) plus-end-tracking

Genes assigned to this bin (6):
- Misin01G053300
- Misin01G188100
- Misin02G457900
- Misin08G161200
- Misin11G232200
- Misin12G246000
